Coenzyme A biosynthesis in Novosphingobium piscinae

Class: Cofactor biosynthesis. Proteins placed by automatic annotation (unreviewed entries).

Sub-pathway: CoA from (R)-pantothenate
Step 1 of 5: pantothenate kinase (EC 2.7.1.33). Genes: coaX (H7F53_10765, A0A7X1KQC6)
  (R)-pantothenate + ATP = (R)-4'-phosphopantothenate + ADP + H(+) [RHEA:16373]
Step 3 of 5: phosphopantothenoylcysteine decarboxylase (EC 4.1.1.36); phosphopantothenate--cysteine ligase (CTP) (EC 6.3.2.5). Genes: coaBC (H7F53_08250, A0A7X1KPV9)
  N-[(R)-4-phosphopantothenoyl]-L-cysteine + H(+) = (R)-4'-phosphopantetheine + CO2 [RHEA:16793]
  (R)-4'-phosphopantothenate + L-cysteine + CTP = N-[(R)-4-phosphopantothenoyl]-L-cysteine + CMP + diphosphate + H(+) [RHEA:19397]
Step 4 of 5: pantetheine-phosphate adenylyltransferase (EC 2.7.7.3). Genes: coaD (H7F53_09480, A0A7X1KQC0)
  (R)-4'-phosphopantetheine + ATP + H(+) = 3'-dephospho-CoA + diphosphate [RHEA:19801]
Step 5 of 5: dephospho-CoA kinase (EC 2.7.1.24). Genes: coaE (H7F53_12935, A0A7X1G142)
  3'-dephospho-CoA + ATP = ADP + CoA + H(+) [RHEA:18245]
